A KEGG organism pathway
Organism: Comamonas antarctica (Prokaryotes > Bacteria > Betaproteobacteria > Comamonas)
The steps and any description are KEGG's general ones. This genome's genes are matched to them by orthology.

[Reaction sequence 1]
(1) L-Glutamate => N-Acetyl-L-glutamate. Acetyl-CoA + L-Glutamate <=> CoA + N-Acetyl-L-glutamate (R00259, EC 2.3.1.1). Catalysed by glutamate N-acetyltransferase / amino-acid N-acetyltransferase: argJ (HUK68_15755); amino-acid N-acetyltransferase: argA (HUK68_11065); N-acetylglutamate synthase: HUK68_19735.
(2) N-Acetyl-L-glutamate => N-Acetyl-L-glutamate 5-phosphate. ATP + N-Acetyl-L-glutamate <=> ADP + N-Acetyl-L-glutamate 5-phosphate (R02649, EC 2.7.2.8). Catalysed by acetylglutamate kinase: argB (HUK68_02035).
(3) N-Acetyl-L-glutamate 5-phosphate => N-Acetyl-L-glutamate 5-semialdehyde. N-Acetyl-L-glutamate 5-semialdehyde + Orthophosphate + NADP+ <=> N-Acetyl-L-glutamate 5-phosphate + NADPH + H+ (R03443, EC 1.2.1.38). Catalysed by N-acetyl-gamma-glutamyl-phosphate reductase: argC (HUK68_00525).
(4) N-Acetyl-L-glutamate 5-semialdehyde => N-Acetylornithine. N-Acetylornithine + 2-Oxoglutarate <=> N-Acetyl-L-glutamate 5-semialdehyde + L-Glutamate (R02283, EC 2.6.1.11). Catalysed by acetylornithine/N-succinyldiaminopimelate aminotransferase: HUK68_05125.
(5) N-Acetylornithine <=> L-Ornithine. N-Acetylornithine + L-Glutamate <=> L-Ornithine + N-Acetyl-L-glutamate (R02282, EC 2.3.1.35). Catalysed by glutamate N-acetyltransferase / amino-acid N-acetyltransferase: argJ.

[Reaction sequence 2]
(1) Carbamoyl phosphate + L-Ornithine => L-Citrulline. Carbamoyl phosphate + L-Ornithine <=> Orthophosphate + L-Citrulline (R01398, EC 2.1.3.3). Catalysed by ornithine carbamoyltransferase: argF (HUK68_05120).
(2) L-Citrulline + L-Aspartate => N-(L-Arginino)succinate. ATP + L-Citrulline + L-Aspartate <=> AMP + Diphosphate + N-(L-Arginino)succinate (R01954, EC 6.3.4.5). Catalysed by argininosuccinate synthase: argG (HUK68_07430).
(3) N-(L-Arginino)succinate => L-Arginine + Fumarate. N-(L-Arginino)succinate <=> Fumarate + L-Arginine (R01086, EC 4.3.2.1). Catalysed by argininosuccinate lyase: argH (HUK68_14850), HUK68_18935, HUK68_18940.

[Reaction sequence 3 (genes listed for only part of it)]
(1) Ammonia => L-Glutamine. ATP + L-Glutamate + Ammonia <=> ADP + Orthophosphate + L-Glutamine (R00253, EC 6.3.1.2). Catalysed by glutamine synthetase: glnA (HUK68_13570).
(2) L-Glutamine => Carbamoyl phosphate. 2 ATP + L-Glutamine + HCO3- + H2O <=> 2 ADP + Orthophosphate + L-Glutamate + Carbamoyl phosphate (R00575, EC 6.3.5.5). Catalysed by carbamoyl-phosphate synthase large subunit: carB (HUK68_13045); carbamoyl-phosphate synthase small subunit: carA (HUK68_13050).
(3) Carbamoyl phosphate => L-Citrulline. Reaction R01398 (argF), as in step 1 of reaction sequence 2.
(4) L-Citrulline => N-(L-Arginino)succinate. Reaction R01954 (argG), as in step 2 of reaction sequence 2.
(5) N-(L-Arginino)succinate => L-Arginine. Reaction R01086 (argH, HUK68_18935, HUK68_18940), as in step 3 of reaction sequence 2.
(6) L-Arginine => CO2 + Ammonia. Reaction R13308. No gene is listed for this step.

[Further reactions]
* L-Arginine => L-Ornithine + Urea. L-Arginine + H2O <=> L-Ornithine + Urea (R00551, EC 3.5.3.1). Catalysed by arginase: HUK68_20875.
* L-Glutamate <=> Ammonia. L-Glutamate + NAD+ + H2O <=> 2-Oxoglutarate + Ammonia + NADH + H+ (R00243, EC 1.4.1.3). Catalysed by glutamate dehydrogenase (NAD(P)+): HUK68_18730.
* L-Glutamate <=> Ammonia. L-Glutamate + NADP+ + H2O <=> 2-Oxoglutarate + Ammonia + NADPH + H+ (R00248, EC 1.4.1.3, 1.4.1.4). Catalysed by glutamate dehydrogenase (NAD(P)+): HUK68_18730; glutamate dehydrogenase (NADP+): gdhA (HUK68_14120).
* L-Glutamine => Ammonia. L-Glutamine + H2O <=> L-Glutamate + Ammonia (R00256, EC 3.5.1.38, 6.3.5.5). Catalysed by carbamoyl-phosphate synthase large subunit: carB; carbamoyl-phosphate synthase small subunit: carA; glutamin-(asparagin-)ase: HUK68_17505.
* Urea-1-carboxylate => CO2. Urea-1-carboxylate + H2O <=> 2 CO2 + 2 Ammonia (R00005, EC 3.5.1.54). Catalysed by allophanate hydrolase: atzF (HUK68_19255).
* Urea => Ammonia + HCO3-. Urea + 2 H2O <=> HCO3- + 2 Ammonia (R13420, EC 3.5.1.5). Catalysed by urease subunit alpha: ureC (HUK68_04745), ureC (HUK68_22655); urease subunit beta: HUK68_04750; urease subunit gamma: HUK68_04760; urease subunit gamma/beta: HUK68_22650.
* 2-Oxoglutarate => L-Glutamate. L-Alanine + 2-Oxoglutarate <=> Pyruvate + L-Glutamate (R00258, EC 2.6.1.2). Catalysed by alanine-synthesizing transaminase: HUK68_14445.

This pathway is Arginine biosynthesis - Comamonas antarctica.
KEGG pathway aant00220
Class: Metabolism > Amino acid metabolism

[Modules complete in this genome]
* Ornithine biosynthesis, glutamate => ornithine (M00028)
* Arginine biosynthesis, ornithine => arginine (M00844)
